Organism: Citrus clementina
Source: MapMan bin assignment (PLAZA 5.0)

Clade-A (11):
- LOC18031191 (AT-hook motif nuclear-localized protein 20)
- LOC18034919 (AT-hook motif nuclear-localized protein 25)
- LOC18040462 (AT-hook motif nuclear-localized protein 17)
- LOC18042524 (AT-hook motif nuclear-localized protein 27)
- LOC18044088 (AT-hook motif nuclear-localized protein 23)
- LOC18044448 (AT-hook motif nuclear-localized protein 16)
- LOC18045358 (AT-hook motif nuclear-localized protein 15)
- LOC18046652 (AT-hook motif nuclear-localized protein 24)
- LOC18046819 (AT-hook motif nuclear-localized protein 19)
- LOC18049058 (AT-hook motif nuclear-localized protein 22)
- LOC18050786 (AT-hook motif nuclear-localized protein 28)

Clade-B (10):
LOC18033397, LOC18036106, LOC18039434, LOC18040155, LOC18044092, LOC18046647, LOC18046822, LOC18047406, LOC18049066, LOC18049551

MapMan bin: RNA biosynthesis > transcriptional regulation > AHL transcription factor superfamily
Identifier: 15.5.8
Parent bin: RNA biosynthesis > transcriptional regulation
Child terms with annotated genes: RNA biosynthesis > transcriptional regulation > AHL transcription factor superfamily > clade-A transcription factor (AHL) (11); RNA biosynthesis > transcriptional regulation > AHL transcription factor superfamily > clade-B transcription factor (AHL) (10)
